CoA synthesis in Lactobacillus mali KCTC 3596 DSM 20444
Subsystem of AGORA2 Lactobacillus mali KCTC 3596 DSM 20444, a genome-scale metabolic model of Lactobacillus mali KCTC 3596 DSM 20444, version 2.01. It holds 8 reactions and 8 genes.
Reactions are grouped by the subsystem they have in other AGORA2 strains.

1. acyl-carrier protein synthase (ACPS1), EC 2.7.8.7
   apoprotein + CoA → acyl carrier protein + H+ + adenosine 3,5-bismonophosphate(4-)  (cytoplasm)
   Genes: FD00_RS10655

2. 2 dehydropantoate 2 reductase (DPRr), EC 1.1.1.169
   2-Dehydropantoate + H+ + NADPH ⇌ NADP+ + (R)-Pantoate  (cytoplasm)
   Genes: FD00_RS04720 or FD00_RS01440 or FD00_RS01445

3. Pantothenate Kinase (PNTK), EC 2.7.1.33
   ATP + (R)-Pantothenate → D-4-Phosphopantothenate + ADP + H+  (cytoplasm)
   Genes: FD00_RS05740

4. Phosphopantothenate-Cysteine Ligase (PPNCL3), EC 6.3.2.-, 6.3.2.5
   D-4-Phosphopantothenate + ATP + L-cysteine → N-((R)-4-Phosphopantothenoyl)-L-cysteine + AMP + H+ + Diphosphate  (cytoplasm)
   Genes: FD00_RS07640

5. Phosphopantothenoylcysteine Decarboxylase (PPCDC), EC 4.1.1.36
   N-((R)-4-Phosphopantothenoyl)-L-cysteine + H+ → CO2 + Pantetheine 4-phosphate  (cytoplasm)
   Genes: FD00_RS07640 and FD00_RS07640

6. Phosphopantetheine Adenylyltransferase (Ec 2.7.7.3) (PTPAT)
   ATP + H+ + Pantetheine 4-phosphate → Dephospho-CoA + Diphosphate  (cytoplasm)
   Genes: FD00_RS03370

7. Dephospho Coenzyme A Kinase (DPCOAK), EC 2.7.1.24
   ATP + Dephospho-CoA → ADP + CoA + H+  (cytoplasm)
   Genes: FD00_RS03985

8. (R)-4-Phosphopantothenate:L-Cysteine Ligase Ec:6.3.2.5 (r0671)
   D-4-Phosphopantothenate + CTP + L-cysteine → N-((R)-4-Phosphopantothenoyl)-L-cysteine + CMP + H+ + Diphosphate  (cytoplasm)
   Genes: FD00_RS07640

Genes: FD00_RS10655, FD00_RS03985, FD00_RS04720, FD00_RS01440, FD00_RS01445, FD00_RS05740, FD00_RS07640, FD00_RS03370